Organism: Chlamydomonas reinhardtii
Source: MapMan bin assignment (PLAZA 5.0)

Core modules (2):
- CHLRE_10g448700v5 (uncharacterized protein)
- CHLRE_08g364050v5 (uncharacterized protein)

BAF-type modules (1):
- CHLRE_17g715100v5 (uncharacterized protein)

MapMan bin: Chromatin organisation > nucleosome remodeling > SWI/SNF chromatin remodeling complexes
Identifier: 12.4.1
Parent bin: Chromatin organisation > nucleosome remodeling
Child terms with annotated genes: Chromatin organisation > nucleosome remodeling > SWI/SNF chromatin remodeling complexes > core modules (2); Chromatin organisation > nucleosome remodeling > SWI/SNF chromatin remodeling complexes > BAF-type modules (1)
